# Purine metabolism - Janthinobacterium sp. HH102
KEGG pathway jah00230
Organism: Janthinobacterium sp. HH102 (Prokaryotes > Bacteria > Betaproteobacteria > Janthinobacterium)
Derived from the reference map by orthology, which does not show that the pathway is active here.
Class: Metabolism > Nucleotide metabolism

De novo purine biosynthesis, PRPP + glutamine => IMP (module M00048, complete in this genome):
1. 5-Phospho-alpha-D-ribose 1-diphosphate + L-Glutamine => 5-Phosphoribosylamine. 5-Phosphoribosylamine + Diphosphate + L-Glutamate <=> L-Glutamine + 5-Phospho-alpha-D-ribose 1-diphosphate + H2O (R01072, EC 2.4.2.14). Catalysed by amidophosphoribosyltransferase: purF (JAB4_044520).
2. 5-Phosphoribosylamine => 5'-Phosphoribosylglycinamide. ATP + 5-Phosphoribosylamine + Glycine <=> ADP + Orthophosphate + 5'-Phosphoribosylglycinamide (R04144, EC 6.3.4.13). Catalysed by phosphoribosylamine---glycine ligase: purD (JAB4_049540).
3. 5'-Phosphoribosylglycinamide => 5'-Phosphoribosyl-N-formylglycinamide. 10-Formyltetrahydrofolate + 5'-Phosphoribosylglycinamide <=> Tetrahydrofolate + 5'-Phosphoribosyl-N-formylglycinamide (R04325, EC 2.1.2.2). Catalysed by phosphoribosylglycinamide formyltransferase 1: purN (JAB4_047800). Alternatively: Formate + ATP + 5'-Phosphoribosylglycinamide <=> ADP + Orthophosphate + 5'-Phosphoribosyl-N-formylglycinamide (R06974, EC 6.3.1.21). Catalysed by phosphoribosylglycinamide formyltransferase 2: purT (JAB4_030860).
4. 5'-Phosphoribosyl-N-formylglycinamide => 2-(Formamido)-N1-(5'-phosphoribosyl)acetamidine. ATP + 5'-Phosphoribosyl-N-formylglycinamide + L-Glutamine + H2O <=> ADP + Orthophosphate + 2-(Formamido)-N1-(5'-phosphoribosyl)acetamidine + L-Glutamate (R04463, EC 6.3.5.3). Catalysed by phosphoribosylformylglycinamidine synthase: purL (JAB4_030450).
5. 2-(Formamido)-N1-(5'-phosphoribosyl)acetamidine => Aminoimidazole ribotide. ATP + 2-(Formamido)-N1-(5'-phosphoribosyl)acetamidine <=> ADP + Orthophosphate + Aminoimidazole ribotide (R04208, EC 6.3.3.1). Catalysed by phosphoribosylformylglycinamidine cyclo-ligase: purM (JAB4_054190).
6. Aminoimidazole ribotide => 5-Carboxyamino-1-(5-phospho-D-ribosyl)imidazole. ATP + Aminoimidazole ribotide + HCO3- <=> ADP + Orthophosphate + 5-Carboxyamino-1-(5-phospho-D-ribosyl)imidazole (R07404, EC 6.3.4.18). Catalysed by 5-(carboxyamino)imidazole ribonucleotide synthase: purK (JAB4_053880).
7. 5-Carboxyamino-1-(5-phospho-D-ribosyl)imidazole <=> 1-(5-Phospho-D-ribosyl)-5-amino-4-imidazolecarboxylate (R07405, EC 5.4.99.18). Catalysed by 5-(carboxyamino)imidazole ribonucleotide mutase: purE (JAB4_053890).
8. 1-(5-Phospho-D-ribosyl)-5-amino-4-imidazolecarboxylate <=> 1-(5'-Phosphoribosyl)-5-amino-4-(N-succinocarboxamide)-imidazole. ATP + 1-(5-Phospho-D-ribosyl)-5-amino-4-imidazolecarboxylate + L-Aspartate <=> ADP + Orthophosphate + 1-(5'-Phosphoribosyl)-5-amino-4-(N-succinocarboxamide)-imidazole (R04591, EC 6.3.2.6). Catalysed by phosphoribosylaminoimidazole-succinocarboxamide synthase: purC (JAB4_053900).
9. 1-(5'-Phosphoribosyl)-5-amino-4-(N-succinocarboxamide)-imidazole <=> 1-(5'-Phosphoribosyl)-5-amino-4-imidazolecarboxamide. 1-(5'-Phosphoribosyl)-5-amino-4-(N-succinocarboxamide)-imidazole <=> Fumarate + 1-(5'-Phosphoribosyl)-5-amino-4-imidazolecarboxamide (R04559, EC 4.3.2.2). Catalysed by adenylosuccinate lyase: purB (JAB4_055600).
10. 1-(5'-Phosphoribosyl)-5-amino-4-imidazolecarboxamide => 1-(5'-Phosphoribosyl)-5-formamido-4-imidazolecarboxamide. 10-Formyltetrahydrofolate + 1-(5'-Phosphoribosyl)-5-amino-4-imidazolecarboxamide <=> Tetrahydrofolate + 1-(5'-Phosphoribosyl)-5-formamido-4-imidazolecarboxamide (R04560, EC 2.1.2.3). Catalysed by phosphoribosylaminoimidazolecarboxamide formyltransferase / IMP cyclohydrolase: purH (JAB4_010580).
11. 1-(5'-Phosphoribosyl)-5-formamido-4-imidazolecarboxamide <=> IMP. IMP + H2O <=> 1-(5'-Phosphoribosyl)-5-formamido-4-imidazolecarboxamide (R01127, EC 3.5.4.10). Catalysed by phosphoribosylaminoimidazolecarboxamide formyltransferase / IMP cyclohydrolase: purH.

Adenine ribonucleotide degradation, AMP => Urate (module M00958, complete in this genome):
1. AMP => IMP. Reaction R00181. No gene is listed for this step.
2. IMP => Inosine. IMP + H2O <=> Inosine + Orthophosphate (R01126, EC 3.1.3.5). Catalysed by 5'-nucleotidase: yhcR (JAB4_012640), JAB4_036450; 5'/3'-nucleotidase: surE (JAB4_043430).
3. From the substrate of step 1: AMP => Adenosine. AMP + H2O <=> Adenosine + Orthophosphate (R00183, EC 3.1.3.5). Catalysed by 5'-nucleotidase: yhcR, JAB4_036450; 5'/3'-nucleotidase: surE.
4. Adenosine => Inosine. Adenosine + H2O <=> Inosine + Ammonia (R01560, EC 3.5.4.4). Catalysed by adenosine deaminase: add (JAB4_012620); purine-nucleoside/S-methyl-5'-thioadenosine phosphorylase / adenosine deaminase: yfiH (JAB4_036600).
5. Inosine <=> Hypoxanthine. Inosine + Orthophosphate <=> Hypoxanthine + alpha-D-Ribose 1-phosphate (R01863, EC 2.4.2.1). Catalysed by purine-nucleoside phosphorylase: xapA (JAB4_012760); purine-nucleoside/S-methyl-5'-thioadenosine phosphorylase / adenosine deaminase: yfiH; purine/pyrimidine-nucleoside phosphorylase: ppnP (JAB4_018530).
6. Hypoxanthine => Xanthine. Hypoxanthine + NAD+ + H2O <=> Xanthine + NADH + H+ (R01768, EC 1.17.1.4). Catalysed by xanthine dehydrogenase YagR molybdenum-binding subunit: yagR (JAB4_028730); xanthine dehydrogenase YagS FAD-binding subunit: yagS (JAB4_028720); xanthine dehydrogenase small subunit: JAB4_012580; xanthine dehydrogenase large subunit: pucD (JAB4_012590); xanthine dehydrogenase YagT iron-sulfur-binding subunit: JAB4_028710.
7. Xanthine => Urate. Xanthine + NAD+ + H2O <=> Urate + NADH + H+ (R02103, EC 1.17.1.4). Catalysed by xanthine dehydrogenase YagR molybdenum-binding subunit: yagR; xanthine dehydrogenase YagS FAD-binding subunit: yagS; xanthine dehydrogenase small subunit: JAB4_012580; xanthine dehydrogenase large subunit: pucD; xanthine dehydrogenase YagT iron-sulfur-binding subunit: JAB4_028710.

Guanine ribonucleotide biosynthesis, IMP => GDP,GTP (module M00050, complete in this genome):
1. IMP => Xanthosine 5'-phosphate. IMP + NAD+ + H2O <=> Xanthosine 5'-phosphate + NADH + H+ (R01130, EC 1.1.1.205). Catalysed by IMP dehydrogenase: guaB (JAB4_028170).
2. Xanthosine 5'-phosphate => GMP. ATP + Xanthosine 5'-phosphate + Ammonia <=> AMP + Diphosphate + GMP (R01230, EC 6.3.5.2). Catalysed by GMP synthase (glutamine-hydrolysing): guaA (JAB4_028180). Alternatively: ATP + Xanthosine 5'-phosphate + L-Glutamine + H2O <=> AMP + Diphosphate + GMP + L-Glutamate (R01231, EC 6.3.5.2). Catalysed by GMP synthase (glutamine-hydrolysing): guaA.
3. GMP <=> GDP. ATP + GMP <=> ADP + GDP (R00332, EC 2.7.4.8). Catalysed by guanylate kinase: gmk (JAB4_046290).
4. GDP <=> GTP. ATP + GDP <=> ADP + GTP (R00330, EC 2.7.4.6). Catalysed by nucleoside-diphosphate kinase: ndk (JAB4_043330).

Adenine ribonucleotide biosynthesis, IMP => ADP,ATP (module M00049, complete in this genome):
1. IMP => N6-(1,2-Dicarboxyethyl)-AMP. GTP + IMP + L-Aspartate <=> GDP + Orthophosphate + N6-(1,2-Dicarboxyethyl)-AMP (R01135, EC 6.3.4.4). Catalysed by adenylosuccinate synthase: purA (JAB4_043190).
2. N6-(1,2-Dicarboxyethyl)-AMP => AMP. N6-(1,2-Dicarboxyethyl)-AMP <=> Fumarate + AMP (R01083, EC 4.3.2.2). Catalysed by adenylosuccinate lyase: purB.
3. AMP <=> ADP. ATP + AMP <=> 2 ADP (R00127, EC 2.7.4.3). Catalysed by adenylate kinase: adk (JAB4_017360).
4. ADP <=> ATP. ATP + NDP <=> ADP + Nucleoside triphosphate (R00331, EC 2.7.4.6). Catalysed by nucleoside-diphosphate kinase: ndk.

Deoxyribonucleotide biosynthesis, ADP/GDP/CDP/UDP => dATP/dGTP/dCTP/dUTP (module M00053, complete in this genome):
1. ADP => dADP. dADP + Thioredoxin disulfide + H2O <=> Thioredoxin + ADP (R02017, EC 1.17.4.1). Catalysed by ribonucleoside-diphosphate reductase alpha chain: JAB4_051820; ribonucleoside-diphosphate reductase beta chain: nrdB (JAB4_051810).
2. dADP <=> dATP. ATP + dADP <=> ADP + dATP (R01137, EC 2.7.4.6). Catalysed by nucleoside-diphosphate kinase: ndk.
3. New starting compound: GDP => dGDP. dGDP + Thioredoxin disulfide + H2O <=> GDP + Thioredoxin (R02019, EC 1.17.4.1). Catalysed by ribonucleoside-diphosphate reductase alpha chain: JAB4_051820; ribonucleoside-diphosphate reductase beta chain: nrdB.
4. dGDP <=> dGTP. ATP + dGDP <=> ADP + dGTP (R01857, EC 2.7.4.6). Catalysed by nucleoside-diphosphate kinase: ndk.
5. New starting compound: CDP => dCDP. dCDP + Thioredoxin disulfide + H2O <=> Thioredoxin + CDP (R02024, EC 1.17.4.1). Catalysed by ribonucleoside-diphosphate reductase alpha chain: JAB4_051820; ribonucleoside-diphosphate reductase beta chain: nrdB.
6. dCDP => dCTP. ATP + dCDP <=> ADP + dCTP (R02326, EC 2.7.4.6). Catalysed by nucleoside-diphosphate kinase: ndk.
7. New starting compound: UDP => dUDP. dUDP + Thioredoxin disulfide + H2O <=> Thioredoxin + UDP (R02018, EC 1.17.4.1). Catalysed by ribonucleoside-diphosphate reductase alpha chain: JAB4_051820; ribonucleoside-diphosphate reductase beta chain: nrdB.
8. dUDP => dUTP. ATP + dUDP <=> ADP + dUTP (R02331, EC 2.7.4.6). Catalysed by nucleoside-diphosphate kinase: ndk.

Guanine ribonucleotide degradation, GMP => Urate (module M00959, complete in this genome):
1. GMP => Guanosine. GMP + H2O <=> Guanosine + Orthophosphate (R01227, EC 3.1.3.5). Catalysed by 5'-nucleotidase: yhcR, JAB4_036450; 5'/3'-nucleotidase: surE.
2. Guanosine <=> Guanine. Guanosine + Orthophosphate <=> Guanine + alpha-D-Ribose 1-phosphate (R02147, EC 2.4.2.1). Catalysed by purine-nucleoside phosphorylase: xapA; purine-nucleoside/S-methyl-5'-thioadenosine phosphorylase / adenosine deaminase: yfiH; purine/pyrimidine-nucleoside phosphorylase: ppnP.
3. Guanine => Xanthine. Guanine + H2O <=> Xanthine + Ammonia (R01676, EC 3.5.4.3). Catalysed by guanine deaminase: guaD (JAB4_012610).
4. Xanthine => Urate. Reaction R02103 (yagR, yagS, JAB4_012580, pucD, JAB4_028710), as in step 7 of module M00958.

Further reactions:
  5-Hydroxyisourate => 5-Hydroxy-2-oxo-4-ureido-2,5-dihydro-1H-imidazole-5-carboxylate. 5-Hydroxyisourate + H2O <=> 5-Hydroxy-2-oxo-4-ureido-2,5-dihydro-1H-imidazole-5-carboxylate (R06601, EC 3.5.2.17). Catalysed by 5-hydroxyisourate hydrolase: hiuH (JAB4_000250), pucM (JAB4_012560).
  (S)-Allantoin <=> Allantoate. (S)-Allantoin + H2O <=> Allantoate (R02425, EC 3.5.2.5). Catalysed by allantoinase: JAB4_012570.
  D-Ribose 5-phosphate => 5-Phospho-alpha-D-ribose 1-diphosphate. ATP + D-Ribose 5-phosphate <=> AMP + 5-Phospho-alpha-D-ribose 1-diphosphate (R01049, EC 2.7.6.1). Catalysed by ribose-phosphate pyrophosphokinase: prs (JAB4_007390).
  AMP => Adenine. AMP + H2O <=> Adenine + D-Ribose 5-phosphate (R00182, EC 3.2.2.4). Catalysed by AMP nucleosidase: amn (JAB4_045060); pyrimidine/purine-5'-nucleotide nucleosidase: ppnN (JAB4_036270).
  Adenine => Hypoxanthine. Adenine + H2O <=> Hypoxanthine + Ammonia (R01244, EC 3.5.4.2). Catalysed by adenine deaminase: JAB4_047170.
  Hypoxanthine => IMP. IMP + Diphosphate <=> Hypoxanthine + 5-Phospho-alpha-D-ribose 1-diphosphate (R01132, EC 2.4.2.8). Catalysed by hypoxanthine phosphoribosyltransferase: hpt (JAB4_003870).
  Adenine <=> Deoxyadenosine. Deoxyadenosine + Orthophosphate <=> Adenine + 2-Deoxy-D-ribose 1-phosphate (R02557, EC 2.4.2.1). Catalysed by purine-nucleoside phosphorylase: xapA.
  dAMP <=> dADP. ATP + dAMP <=> ADP + dADP (R01547, EC 2.7.4.3). Catalysed by adenylate kinase: adk.
  dAMP <=> Deoxyadenosine. dAMP + H2O <=> Deoxyadenosine + Orthophosphate (R02088, EC 3.1.3.5, 3.1.3.89). Catalysed by 5'-nucleotidase: yhcR, JAB4_036450; 5'/3'-nucleotidase: surE; 5'-nucleotidase: JAB4_039870.
  Deoxyadenosine => Deoxyinosine. Deoxyadenosine + H2O <=> Deoxyinosine + Ammonia (R02556, EC 3.5.4.4). Catalysed by adenosine deaminase: add.
  Deoxyinosine <=> Hypoxanthine. Deoxyinosine + Orthophosphate <=> Hypoxanthine + 2-Deoxy-D-ribose 1-phosphate (R02748, EC 2.4.2.1). Catalysed by purine-nucleoside phosphorylase: xapA.
  Adenosine <=> AMP. ATP + Adenosine <=> ADP + AMP (R00185, EC 2.7.1.20). Catalysed by adenosine kinase: adoK (JAB4_051780).
  Adenosine <=> Adenine. Adenosine + Orthophosphate <=> Adenine + alpha-D-Ribose 1-phosphate (R01561, EC 2.4.2.1). Catalysed by purine-nucleoside phosphorylase: xapA; purine-nucleoside/S-methyl-5'-thioadenosine phosphorylase / adenosine deaminase: yfiH; purine/pyrimidine-nucleoside phosphorylase: ppnP.
  Xanthine => Xanthosine 5'-phosphate. Xanthosine 5'-phosphate + Diphosphate <=> Xanthine + 5-Phospho-alpha-D-ribose 1-diphosphate (R02142, EC 2.4.2.8). Catalysed by hypoxanthine phosphoribosyltransferase: hpt.
  Xanthosine 5'-phosphate => Xanthosine. Xanthosine 5'-phosphate + H2O <=> Xanthosine + Orthophosphate (R02719, EC 3.1.3.5). Catalysed by 5'-nucleotidase: yhcR, JAB4_036450; 5'/3'-nucleotidase: surE.
  Xanthosine <=> Xanthine. Xanthosine + Orthophosphate <=> Xanthine + alpha-D-Ribose 1-phosphate (R02297, EC 2.4.2.1). Catalysed by purine-nucleoside phosphorylase: xapA; purine/pyrimidine-nucleoside phosphorylase: ppnP.
  (S)-Ureidoglycolate <=> Urea + Glyoxylate. (S)-Ureidoglycolate <=> Glyoxylate + Urea (R00776, EC 4.3.2.3). Catalysed by ureidoglycolate lyase: JAB4_015990.
  Urea => HCO3- + Ammonia. Urea + 2 H2O <=> HCO3- + 2 Ammonia (R13420, EC 3.5.1.5). Catalysed by urease subunit alpha: ureC (JAB4_038690); urease subunit beta: ureB (JAB4_038700); urease subunit gamma: ureA (JAB4_038710).
  P1,P4-Bis(5'-adenosyl)tetraphosphate => ADP. P1,P4-Bis(5'-adenosyl)tetraphosphate + H2O <=> 2 ADP (R00125, EC 3.6.1.41). Catalysed by bis(5'-nucleosyl)-tetraphosphatase (symmetrical): apaH (JAB4_051410).
  ATP => 3',5'-Cyclic AMP. ATP <=> 3',5'-Cyclic AMP + Diphosphate (R00089, EC 4.6.1.1). Catalysed by adenylate cyclase: JAB4_044410.
  ATP => dATP. ATP + Formate <=> dATP + CO2 + H2O (R11634, EC 1.1.98.6). Catalysed by ribonucleoside-triphosphate reductase (formate): nrdD (JAB4_024230).
  Guanine => GMP. GMP + Diphosphate <=> Guanine + 5-Phospho-alpha-D-ribose 1-diphosphate (R01229, EC 2.4.2.8). Catalysed by hypoxanthine phosphoribosyltransferase: hpt.
  dGTP => dGMP. dGTP + H2O <=> dGMP + Diphosphate (R01855, EC 3.6.1.-). Catalysed by XTP/dITP diphosphohydrolase: rdgB (JAB4_046240).
  dGMP <=> Deoxyguanosine. dGMP + H2O <=> Deoxyguanosine + Orthophosphate (R01968, EC 3.1.3.5, 3.1.3.89). Catalysed by 5'-nucleotidase: yhcR, JAB4_036450; 5'/3'-nucleotidase: surE; 5'-nucleotidase: JAB4_039870.
  dGMP <=> dGDP. ATP + dGMP <=> ADP + dGDP (R02090, EC 2.7.4.8). Catalysed by guanylate kinase: gmk.
  N6-Succino-2-amino-2'-deoxyadenylate => dZMP. N6-Succino-2-amino-2'-deoxyadenylate <=> dZMP + Fumarate (R12851, EC 4.3.2.2). Catalysed by adenylosuccinate lyase: purB.
  dZMP => dZDP. dZMP + ATP <=> dZDP + ADP (R12852, EC 2.7.4.8). Catalysed by guanylate kinase: gmk.
  dZDP => dZTP. dZDP + ATP <=> dZTP + ADP (R12853, EC 2.7.4.6). Catalysed by nucleoside-diphosphate kinase: ndk.
  Deoxyguanosine <=> Guanine. Deoxyguanosine + Orthophosphate <=> Guanine + 2-Deoxy-D-ribose 1-phosphate (R01969, EC 2.4.2.1). Catalysed by purine-nucleoside phosphorylase: xapA.
  dGTP => Deoxyguanosine. dGTP + H2O <=> Deoxyguanosine + Triphosphate (R01856, EC 3.1.5.1). Catalysed by dGTPase: JAB4_007260.
  GTP => Guanosine 3'-diphosphate 5'-triphosphate. ATP + GTP <=> AMP + Guanosine 3'-diphosphate 5'-triphosphate (R00429, EC 2.7.6.5). Catalysed by GTP pyrophosphokinase: relA_2 (JAB4_027460); GTP diphosphokinase / guanosine-3',5'-bis(diphosphate) 3'-diphosphatase: spoT (JAB4_046310).
  Guanosine 3'-diphosphate 5'-triphosphate <=> Guanosine 3',5'-bis(diphosphate). Guanosine 3'-diphosphate 5'-triphosphate + H2O <=> Guanosine 3',5'-bis(diphosphate) + Orthophosphate (R03409, EC 3.6.1.11, 3.6.1.40). Catalysed by exopolyphosphatase / guanosine-5'-triphosphate,3'-diphosphate pyrophosphatase: ppx (JAB4_025470).
  Guanosine 3',5'-bis(diphosphate) <=> GDP. Guanosine 3',5'-bis(diphosphate) + H2O <=> GDP + Diphosphate (R00336, EC 3.1.7.2). Catalysed by GTP diphosphokinase / guanosine-3',5'-bis(diphosphate) 3'-diphosphatase: spoT.
  GTP => 3',5'-Cyclic GMP. GTP <=> 3',5'-Cyclic GMP + Diphosphate (R00434, EC 4.6.1.1). Catalysed by adenylate cyclase: JAB4_044410.
  GTP => dGTP. GTP + Formate <=> dGTP + CO2 + H2O (R11633, EC 1.1.98.6). Catalysed by ribonucleoside-triphosphate reductase (formate): nrdD.
  IDP <=> ITP. ATP + IDP <=> ADP + ITP (R00722, EC 2.7.4.6). Catalysed by nucleoside-diphosphate kinase: ndk.
  ITP => IMP. ITP + H2O <=> IMP + Diphosphate (R00720, EC 3.6.1.66). Catalysed by XTP/dITP diphosphohydrolase: rdgB.
  ADP-ribose => D-Ribose 5-phosphate. ADP-ribose + H2O <=> AMP + D-Ribose 5-phosphate (R01054, EC 3.6.1.13, 3.6.1.-). Catalysed by ADP-ribose diphosphatase: nudF (JAB4_042010).
  alpha-D-Ribose 1-phosphate <=> D-Ribose 5-phosphate (R01057, EC 5.4.2.2, 5.4.2.7). Catalysed by phosphoglucomutase: pgm (JAB4_048280); phosphopentomutase: deoB (JAB4_012770); phosphomannomutase / phosphoglucomutase: algC (JAB4_051380).
  XTP => Xanthosine 5'-phosphate. XTP + H2O <=> Xanthosine 5'-phosphate + Diphosphate (R02720, EC 3.6.1.66). Catalysed by XTP/dITP diphosphohydrolase: rdgB.
  dIDP <=> dITP. ATP + dIDP <=> ADP + dITP (R03530, EC 2.7.4.6). Catalysed by nucleoside-diphosphate kinase: ndk.
  dITP => 2'-Deoxyinosine 5'-phosphate. dITP + H2O <=> 2'-Deoxyinosine 5'-phosphate + Diphosphate (R03531, EC 3.6.1.66). Catalysed by XTP/dITP diphosphohydrolase: rdgB.
  2',3'-Cyclic AMP => 3'-AMP. 2',3'-Cyclic AMP + H2O <=> 3'-AMP (R03537, EC 3.1.4.16). Catalysed by 2',3'-cyclic-nucleotide 2'-phosphodiesterase / 3'-nucleotidase: cpdB_1 (JAB4_030940), cpdB_2 (JAB4_036130).
  3'-AMP => Adenosine. 3'-AMP + H2O <=> Adenosine + Orthophosphate (R01562, EC 3.1.3.6). Catalysed by 2',3'-cyclic-nucleotide 2'-phosphodiesterase / 3'-nucleotidase: cpdB_1, cpdB_2; 5'/3'-nucleotidase: surE.
  2',3'-Cyclic GMP => Guanosine 3'-phosphate. 2',3'-Cyclic GMP + H2O <=> Guanosine 3'-phosphate (R05135, EC 3.1.4.16). Catalysed by 2',3'-cyclic-nucleotide 2'-phosphodiesterase / 3'-nucleotidase: cpdB_1, cpdB_2.
  Guanosine 3'-phosphate => Guanosine. Guanosine 3'-phosphate + H2O <=> Guanosine + Orthophosphate (R02148, EC 3.1.3.6). Catalysed by 2',3'-cyclic-nucleotide 2'-phosphodiesterase / 3'-nucleotidase: cpdB_1, cpdB_2; 5'/3'-nucleotidase: surE.
  Sulfate => Adenylyl sulfate. ATP + Sulfate <=> Diphosphate + Adenylyl sulfate (R00529, EC 2.7.7.4). Catalysed by sulfate adenylyltransferase subunit 1: cysN (JAB4_018320); sulfate adenylyltransferase subunit 2: cysD (JAB4_018330).
  Adenylyl sulfate => 3'-Phosphoadenylyl sulfate. ATP + Adenylyl sulfate <=> ADP + 3'-Phosphoadenylyl sulfate (R00509, EC 2.7.1.25). Catalysed by adenylylsulfate kinase: cysC_1 (JAB4_034780), cysC_2 (JAB4_039700).

Other genes on the map:
  JAB4_043700: Inorganic triphosphatase

Modules complete in this genome:
  De novo purine biosynthesis, PRPP + glutamine => IMP (M00048)
  Adenine ribonucleotide biosynthesis, IMP => ADP,ATP (M00049)
  Guanine ribonucleotide biosynthesis, IMP => GDP,GTP (M00050)
  Deoxyribonucleotide biosynthesis, ADP/GDP/CDP/UDP => dATP/dGTP/dCTP/dUTP (M00053)
  PRPP biosynthesis, ribose-5P => PRPP (M00005)
  Guanine ribonucleotide degradation, GMP => Urate (M00959)
  Adenine ribonucleotide degradation, AMP => Urate (M00958)
